Protein lipoylation via exogenous pathway in Candidatus Cloacimonas acidaminivorans str. Evry

Class: Protein modification. Proteins placed by automatic annotation (unreviewed entries).

Sub-pathway: protein N(6)-(lipoyl)lysine from lipoate
Step 1 of 2: lipoate--protein ligase (EC 6.3.1.20). Genes: lplA (CLOAM0056, B0VIR1)
  L-lysyl-[lipoyl-carrier protein] + (R)-lipoate + ATP = N(6)-[(R)-lipoyl]-L-lysyl-[lipoyl-carrier protein] + AMP + diphosphate + H(+) [RHEA:49288]
